Organism: Shewanella violacea DSS12. Proteins placed by automatic annotation (unreviewed entries).

Sub-pathway: (S)-dihydroorotate from bicarbonate
Step 1 of 3: carbamoyl-phosphate synthase (glutamine-hydrolyzing) (EC 6.3.5.5); glutaminase (EC 3.5.1.2). Genes: carA (SVI_3306, D4ZB82)
  hydrogencarbonate + L-glutamine + 2 ATP + H2O = carbamoyl phosphate + L-glutamate + 2 ADP + phosphate + 2 H(+) [RHEA:18633]
  L-glutamine + H2O = L-glutamate + NH4(+) [RHEA:15889]
Step 1 of 3: carbamoyl-phosphate synthase (glutamine-hydrolyzing) (EC 6.3.5.5); carbamoyl-phosphate synthase (ammonia) (EC 6.3.4.16). Genes: carB (SVI_3305, D4ZB81)
  hydrogencarbonate + L-glutamine + 2 ATP + H2O = carbamoyl phosphate + L-glutamate + 2 ADP + phosphate + 2 H(+) [RHEA:18633]
  hydrogencarbonate + NH4(+) + 2 ATP = carbamoyl phosphate + 2 ADP + phosphate + 2 H(+) [RHEA:18029]
Step 2 of 3: aspartate carbamoyltransferase (EC 2.1.3.2). Genes: pyrB (SVI_0896, D4ZGR8)
  carbamoyl phosphate + L-aspartate = N-carbamoyl-L-aspartate + phosphate + H(+) [RHEA:20013]
Step 3 of 3: dihydroorotase (EC 3.5.2.3). Genes: pyrC (SVI_3486, D4ZBR2)
  (S)-dihydroorotate + H2O = N-carbamoyl-L-aspartate + H(+) [RHEA:24296]

Sub-pathway: orotate from (S)-dihydroorotate (quinone route)
Step 1 of 1: dihydroorotate dehydrogenase (quinone) (EC 1.3.5.2). Genes: pyrD-1 (SVI_1858, D4ZJI0)
  (S)-dihydroorotate + a quinone = orotate + a quinol [RHEA:30187]

Sub-pathway: UMP from orotate
Step 1 of 2: orotate phosphoribosyltransferase (EC 2.4.2.10). Genes: pyrE (SVI_4065, D4ZDX5)
  orotidine 5'-phosphate + diphosphate = orotate + 5-phospho-alpha-D-ribose 1-diphosphate [RHEA:10380]
Step 2 of 2: orotidine-5'-phosphate decarboxylase (EC 4.1.1.23). Genes: pyrF (SVI_2078, D4ZK50)
  orotidine 5'-phosphate + H(+) = UMP + CO2 [RHEA:11596]

Not placed at a step:
Member: dihydroorotate oxidase (fumarate) (EC 1.3.98.1). Genes: pyrD-2 (SVI_3253, D4ZB29)
  (S)-dihydroorotate + fumarate = orotate + succinate [RHEA:30059]

Pathway: UMP biosynthesis via de novo pathway (pyrimidine metabolism) in Shewanella violacea DSS12.
